RNA biosynthesis > organelle machinery > RNA polymerase activities > plastid-encoded RNA polymerase (PEP) complex > regulatory co-factor components > component TAC16
Erigeron canadensis, MapMan bin assignment (PLAZA 5.0)

Identifier: 15.6.1.2.3.6
Parent bin: RNA biosynthesis > organelle machinery > RNA polymerase activities > plastid-encoded RNA polymerase (PEP) complex > regulatory co-factor components

Genes assigned to this bin (1):
- ECA248G1499
